Na+-translocating NADH dehydrogenase in Granulosicoccus antarcticus IMCC3135

Genome GCF_002215215.1 (Gammaproteobacteria); 7 of 7 orthologous groups present.

- NqrA, Na+-transporting NADH:ubiquinone oxidoreductase, subunit NqrA (COG1726; EC 7.2.1.1): IMCC3135_RS18685 (WP_236994617.1, 491 aa)
  a ubiquinone + n Na(+)(in) + NADH + H(+) = a ubiquinol + n Na(+)(out) + NAD(+)
- NqrB, Na+-transporting NADH:ubiquinone oxidoreductase, subunit NqrB (COG1805; EC 7.2.1.1): IMCC3135_RS18680 (WP_088918989.1, 406 aa)
  a ubiquinone + n Na(+)(in) + NADH + H(+) = a ubiquinol + n Na(+)(out) + NAD(+)
- NqrC, Na+-transporting NADH:ubiquinone oxidoreductase, subunit NqrC (COG2869; EC 7.2.1.1): IMCC3135_RS18675 (WP_236994616.1, 303 aa)
  a ubiquinone + n Na(+)(in) + NADH + H(+) = a ubiquinol + n Na(+)(out) + NAD(+)
- NqrD, Na+-transporting NADH:ubiquinone oxidoreductase, subunit NqrD (COG1347; EC 7.2.1.1): IMCC3135_RS18670 (WP_088918988.1, 220 aa)
  a ubiquinone + n Na(+)(in) + NADH + H(+) = a ubiquinol + n Na(+)(out) + NAD(+)
- NqrE, Na+-transporting NADH:ubiquinone oxidoreductase, subunit NqrE (COG2209; EC 7.2.1.1): IMCC3135_RS18665 (WP_088918987.1, 202 aa)
  a ubiquinone + n Na(+)(in) + NADH + H(+) = a ubiquinol + n Na(+)(out) + NAD(+)
- NqrF, Na+-transporting NADH:ubiquinone oxidoreductase, subunit NqrF (COG2871; EC 7.2.1.1): IMCC3135_RS18660 (WP_088918986.1, 407 aa)
  a ubiquinone + n Na(+)(in) + NADH + H(+) = a ubiquinol + n Na(+)(out) + NAD(+)
- NqrM, Na+-NQR maturation protein NqrM (COG2991): IMCC3135_RS18650 (WP_205737602.1, 65 aa)
